# Protein biosynthesis > translation termination > ribosome recycling factor (RLI/ABCE)

Organism: Brachypodium distachyon
Source: MapMan bin assignment (PLAZA 5.0)

Genes assigned to this bin (5):
LOC100823890 LOC100822584 LOC100832346 LOC100845745 LOC100829978

Identifier: 17.6.1
Parent bin: Protein biosynthesis > translation termination
